Serine biosynthesis in Koleobacter methoxysyntrophicus NRmbB1

Genome GCF_017301615.1 (Clostridia); 2 of 4 orthologous groups present.

- SerA, Phosphoglycerate dehydrogenase (COG0111; EC 1.1.1.95): H0A61_RS03035 (WP_206708508.1, 322 aa), H0A61_RS03690 (WP_206708628.1, 323 aa), H0A61_RS08230 (WP_206706639.1, 328 aa), H0A61_RS12070 (WP_206707344.1, 524 aa)
  (2R)-3-phosphoglycerate + NAD(+) = 3-phosphooxypyruvate + NADH + H(+)
- GlyA, Glycine/serine hydroxymethyltransferase (COG0112; EC 2.1.2.1): H0A61_RS03300 (WP_206708556.1, 414 aa)
  (6R)-5,10-methylene-5,6,7,8-tetrahydrofolate + glycine + H2O = (6S)-5,6,7,8-tetrahydrofolate + L-serine
Not found in this genome: SerC (COG1932), SerB (COG0560)
